# hormone metabolism > brassinosteroid > synthesis-degradation > sterols > DWF7

Organism: Physcomitrium patens
Source: MapMan bin assignment (MapMan 3, cosmoss V1.6)

Genes assigned to this bin (1):
- Pp1s123_7V6.1

Identifier: 17.3.1.2.6
Parent bin: hormone metabolism > brassinosteroid > synthesis-degradation > sterols
